Cellular respiration > oxidative phosphorylation > NADH dehydrogenase complex > module N (electron input)
Oropetium thomaeum, MapMan bin assignment (PLAZA 5.0)

Identifier: 2.4.1.1
Parent bin: Cellular respiration > oxidative phosphorylation > NADH dehydrogenase complex
Child terms with annotated genes: Cellular respiration > oxidative phosphorylation > NADH dehydrogenase complex > module N (electron input) > component NQO1 (1); Cellular respiration > oxidative phosphorylation > NADH dehydrogenase complex > module N (electron input) > component NQO2 (1); Cellular respiration > oxidative phosphorylation > NADH dehydrogenase complex > module N (electron input) > component NQO3 (1)

Cellular respiration > oxidative phosphorylation > NADH dehydrogenase complex > module N (electron input) > component NQO1 (1):
Ot_Chr7_g10367

Cellular respiration > oxidative phosphorylation > NADH dehydrogenase complex > module N (electron input) > component NQO2 (1):
Ot_Chr5_g03486

Cellular respiration > oxidative phosphorylation > NADH dehydrogenase complex > module N (electron input) > component NQO3 (1):
Ot_Chr4_g08001
